AMP biosynthesis via salvage pathway in Desulforamulus putei DSM 12395

Class: Purine metabolism. Proteins placed by automatic annotation (unreviewed entries).

Sub-pathway: AMP from ADP
Step 1 of 1: adenylate kinase (EC 2.7.4.3). Genes: adk (SAMN02745133_00252, A0A1M4SVI7)
  AMP + ATP = 2 ADP [RHEA:12973]

Sub-pathway: AMP from adenine
Step 1 of 1: adenine phosphoribosyltransferase (EC 2.4.2.7). Genes: apt (SAMN02745133_00677, A0A1M4UKI3)
  AMP + diphosphate = 5-phospho-alpha-D-ribose 1-diphosphate + adenine [RHEA:16609]
